Organism: Utricularia gibba
Source: MapMan bin assignment (PLAZA 5.0)

Genes assigned to this bin (1):
- unitig_0.g238

MapMan bin: Protein translocation > nucleus > nucleocytoplasmic transport > nuclear pore complex (NPC) > linker subcomplex > scaffold nucleoporin (NUP88)
Identifier: 23.5.1.1.3.2
Parent bin: Protein translocation > nucleus > nucleocytoplasmic transport > nuclear pore complex (NPC) > linker subcomplex
